L-lysine biosynthesis via DAP pathway in Candidatus Kinetoplastidibacterium desouzai TCC079E

Class: Amino-acid biosynthesis. Proteins placed by automatic annotation (unreviewed entries).

Sub-pathway: (S)-tetrahydrodipicolinate from L-aspartate
Step 1 of 4: aspartate kinase (EC 2.7.2.4). Genes: CDSE_0397 (M1L1U6)
  L-aspartate + ATP = 4-phospho-L-aspartate + ADP [RHEA:23776]
Step 2 of 4: aspartate-semialdehyde dehydrogenase (EC 1.2.1.11). Genes: asd (CDSE_0458, M1LM31)
  L-aspartate 4-semialdehyde + phosphate + NADP(+) = 4-phospho-L-aspartate + NADPH + H(+) [RHEA:24284]
Step 3 of 4: 4-hydroxy-tetrahydrodipicolinate synthase (EC 4.3.3.7). Genes: dapA (CDSE_0379, M1LTT5)
  L-aspartate 4-semialdehyde + pyruvate = (2S,4S)-4-hydroxy-2,3,4,5-tetrahydrodipicolinate + H2O + H(+) [RHEA:34171]
Step 4 of 4: 4-hydroxy-tetrahydrodipicolinate reductase (EC 1.17.1.8). Genes: dapB (CDSE_0829, M1M4D7)
  (S)-2,3,4,5-tetrahydrodipicolinate + NADP(+) + H2O = (2S,4S)-4-hydroxy-2,3,4,5-tetrahydrodipicolinate + NADPH + H(+) [RHEA:35331]
  (S)-2,3,4,5-tetrahydrodipicolinate + NAD(+) + H2O = (2S,4S)-4-hydroxy-2,3,4,5-tetrahydrodipicolinate + NADH + H(+) [RHEA:35323]

Sub-pathway: LL-2,6-diaminopimelate from (S)-tetrahydrodipicolinate (succinylase route)
Step 1 of 3: 2,3,4,5-tetrahydropyridine-2,6-dicarboxylate N-succinyltransferase (EC 2.3.1.117). Genes: dapD (CDSE_0478, M1LU32)
  (S)-2,3,4,5-tetrahydrodipicolinate + succinyl-CoA + H2O = (S)-2-succinylamino-6-oxoheptanedioate + CoA [RHEA:17325]
Step 3 of 3: succinyl-diaminopimelate desuccinylase (EC 3.5.1.18). Genes: dapE (CDSE_0476, M1L217)
  N-succinyl-(2S,6S)-2,6-diaminopimelate + H2O = (2S,6S)-2,6-diaminopimelate + succinate [RHEA:22608]

Sub-pathway: DL-2,6-diaminopimelate from LL-2,6-diaminopimelate
Step 1 of 1: diaminopimelate epimerase (EC 5.1.1.7). Genes: dapF (CDSE_0120, M1M4X3)
  (2S,6S)-2,6-diaminopimelate = meso-2,6-diaminopimelate [RHEA:15393]

Sub-pathway: L-lysine from DL-2,6-diaminopimelate
Step 1 of 1: diaminopimelate decarboxylase (EC 4.1.1.20). Genes: lysA (CDSE_0149, M1LVI6)
  meso-2,6-diaminopimelate + H(+) = L-lysine + CO2 [RHEA:15101]
